Lipoic acid metabolism - Shewanella polaris
KEGG pathway spol00785
Organism: Shewanella polaris (Prokaryotes > Bacteria > other Gammaproteobacteria > Shewanella)
Genes are placed on KEGG's reference pathway by orthology. The organism may not use every step.
Class: Metabolism > Metabolism of cofactors and vitamins

Pyruvate oxidation, pyruvate => acetyl-CoA (module M00307, complete in this genome):
Step 1: Pyruvate + Thiamin diphosphate => 2-(alpha-Hydroxyethyl)thiamine diphosphate. Pyruvate + Thiamin diphosphate <=> 2-(alpha-Hydroxyethyl)thiamine diphosphate + CO2 (R00014, EC 1.2.4.1). Catalysed by pyruvate dehydrogenase E1 component: aceE (FH971_18945).
Step 2: 2-(alpha-Hydroxyethyl)thiamine diphosphate + Enzyme N6-(lipoyl)lysine <=> [Dihydrolipoyllysine-residue acetyltransferase] S-acetyldihydrolipoyllysine + Thiamin diphosphate (R03270, EC 1.2.4.1). Catalysed by pyruvate dehydrogenase E1 component: aceE.
Step 3: [Dihydrolipoyllysine-residue acetyltransferase] S-acetyldihydrolipoyllysine => Acetyl-CoA + Enzyme N6-(dihydrolipoyl)lysine. Acetyl-CoA + Enzyme N6-(dihydrolipoyl)lysine <=> CoA + [Dihydrolipoyllysine-residue acetyltransferase] S-acetyldihydrolipoyllysine (R02569, EC 2.3.1.12). Catalysed by pyruvate dehydrogenase E2 component (dihydrolipoyllysine-residue acetyltransferase): aceF (FH971_18940).
- Alternative to steps 1-3: Pyruvate => Acetyl-CoA. Pyruvate + CoA + NAD+ <=> Acetyl-CoA + CO2 + NADH + H+ (R00209, EC 1.2.1.104). Catalysed by pyruvate dehydrogenase E1 component: aceE; dihydrolipoyl dehydrogenase: lpdA (FH971_18935); pyruvate dehydrogenase E2 component (dihydrolipoyllysine-residue acetyltransferase): aceF.
Step 4: Enzyme N6-(dihydrolipoyl)lysine <=> Enzyme N6-(lipoyl)lysine. Enzyme N6-(dihydrolipoyl)lysine + NAD+ <=> Enzyme N6-(lipoyl)lysine + NADH + H+ (R07618, EC 1.8.1.4). Catalysed by dihydrolipoyl dehydrogenase: lpdA.

Lipoic acid biosynthesis, plants and bacteria, octanoyl-ACP => dihydrolipoyl-E2/H (module M00881, complete in this genome):
Step 1: Octanoyl-[acp] => [Lipoyl-carrier protein E2]-N6-octanoyl-L-lysine. Octanoyl-[acp] + Lipoyl-carrier protein E2 <=> [Lipoyl-carrier protein E2]-N6-octanoyl-L-lysine + Acyl-carrier protein (R12427, EC 2.3.1.181). Catalysed by lipoyl(octanoyl) transferase: lipB (FH971_03775).
Step 2: [Lipoyl-carrier protein E2]-N6-octanoyl-L-lysine => Enzyme N6-(dihydrolipoyl)lysine. [Lipoyl-carrier protein E2]-N6-octanoyl-L-lysine + [Fe-S] cluster scaffold protein carrying a [4Fe-4S]2+ cluster + 2 S-Adenosyl-L-methionine + 2 Reduced [2Fe-2S] ferredoxin + 8 H+ <=> Enzyme N6-(dihydrolipoyl)lysine + [Fe-S] cluster scaffold protein + 2 Hydrogen sulfide + 4 Fe2+ + 2 L-Methionine + 2 5'-Deoxyadenosine + 2 Oxidized [2Fe-2S] ferredoxin (R12423, EC 2.8.1.8). Catalysed by lipoyl synthase: lipA (FH971_03770).
Step 3: From the substrate of step 1: Octanoyl-[acp] => [Glycine cleavage system H]-N6-octanoyl-L-lysine. Octanoyl-[acp] + Glycine cleavage system H <=> [Glycine cleavage system H]-N6-octanoyl-L-lysine + Acyl-carrier protein (R12428, EC 2.3.1.181). Catalysed by lipoyl(octanoyl) transferase: lipB.
Step 4: [Glycine cleavage system H]-N6-octanoyl-L-lysine => Dihydrolipoylprotein. [Glycine cleavage system H]-N6-octanoyl-L-lysine + [Fe-S] cluster scaffold protein carrying a [4Fe-4S]2+ cluster + 2 S-Adenosyl-L-methionine + 2 Reduced [2Fe-2S] ferredoxin + 8 H+ <=> Dihydrolipoylprotein + [Fe-S] cluster scaffold protein + 2 Hydrogen sulfide + 4 Fe2+ + 2 L-Methionine + 2 5'-Deoxyadenosine + 2 Oxidized [2Fe-2S] ferredoxin (R12424, EC 2.8.1.8). Catalysed by lipoyl synthase: lipA.

Glycine cleavage system (module M00621, complete in this genome):
Step 1: Glycine + Lipoylprotein <=> [Protein]-S8-aminomethyldihydrolipoyllysine + CO2 (R03425, EC 1.4.4.2). Catalysed by glycine cleavage system P protein (glycine dehydrogenase): gcvP (FH971_03565).
Step 2: [Protein]-S8-aminomethyldihydrolipoyllysine + Tetrahydrofolate <=> Dihydrolipoylprotein + 5,10-Methylenetetrahydrofolate + Ammonia (R04125, EC 2.1.2.10). Catalysed by glycine cleavage system T protein (aminomethyltransferase): gcvT (FH971_03555).
Step 3: Dihydrolipoylprotein <=> Lipoylprotein. Dihydrolipoylprotein + NAD+ <=> Lipoylprotein + NADH + H+ (R03815, EC 1.8.1.4). Catalysed by dihydrolipoyl dehydrogenase: lpdA.
Step 4: From the substrate of step 2: Glycine + Tetrahydrofolate => Ammonia + 5,10-Methylenetetrahydrofolate. Glycine + Tetrahydrofolate + NAD+ <=> 5,10-Methylenetetrahydrofolate + Ammonia + CO2 + NADH + H+ (R01221, EC 1.4.1.27). Catalysed by glycine cleavage system P protein (glycine dehydrogenase): gcvP; dihydrolipoyl dehydrogenase: lpdA; glycine cleavage system T protein (aminomethyltransferase): gcvT; glycine cleavage system H protein: gcvH (FH971_03560).

Further reactions:
- Links Enzyme N6-(dihydrolipoyl)lysine + 2-Methylpropanoyl-CoA and [Dihydrolipoyllysine-residue (2-methylpropanoyl)transferase] S-(2-methylpropanoyl)dihydrolipoyllysine. 2-Methylpropanoyl-CoA + Enzyme N6-(dihydrolipoyl)lysine <=> CoA + [Dihydrolipoyllysine-residue (2-methylpropanoyl)transferase] S-(2-methylpropanoyl)dihydrolipoyllysine (R02662, EC 2.3.1.168). Catalysed by 2-oxoisovalerate dehydrogenase E2 component (dihydrolipoyl transacylase): FH971_10295.
- Links Enzyme N6-(dihydrolipoyl)lysine + (S)-2-Methylbutanoyl-CoA and [Dihydrolipoyllysine-residue (2-methylpropanoyl)transferase] S-(2-methylbutanoyl)dihydrolipoyllysine. (S)-2-Methylbutanoyl-CoA + Enzyme N6-(dihydrolipoyl)lysine <=> CoA + [Dihydrolipoyllysine-residue (2-methylpropanoyl)transferase] S-(2-methylbutanoyl)dihydrolipoyllysine (R03174, EC 2.3.1.168). Catalysed by 2-oxoisovalerate dehydrogenase E2 component (dihydrolipoyl transacylase): FH971_10295.
- Links Enzyme N6-(dihydrolipoyl)lysine + 3-Methylbutanoyl-CoA and [Dihydrolipoyllysine-residue (2-methylpropanoyl)transferase] S-(3-methylbutanoyl)dihydrolipoyllysine. 3-Methylbutanoyl-CoA + Enzyme N6-(dihydrolipoyl)lysine <=> CoA + [Dihydrolipoyllysine-residue (2-methylpropanoyl)transferase] S-(3-methylbutanoyl)dihydrolipoyllysine (R04097, EC 2.3.1.168). Catalysed by 2-oxoisovalerate dehydrogenase E2 component (dihydrolipoyl transacylase): FH971_10295.
- 2-Oxoglutarate + Thiamin diphosphate => 3-Carboxy-1-hydroxypropyl-ThPP. 2-Oxoglutarate + Thiamin diphosphate <=> 3-Carboxy-1-hydroxypropyl-ThPP + CO2 (R00621, EC 1.2.4.2). Catalysed by 2-oxoglutarate dehydrogenase E1 component: sucA (FH971_11715).
- 3-Carboxy-1-hydroxypropyl-ThPP + Enzyme N6-(lipoyl)lysine <=> [Dihydrolipoyllysine-residue succinyltransferase] S-succinyldihydrolipoyllysine + Thiamin diphosphate (R03316, EC 1.2.4.2). Catalysed by 2-oxoglutarate dehydrogenase E1 component: sucA.
- Links Thiamin diphosphate + 3-Methyl-2-oxobutanoic acid and 2-Methyl-1-hydroxypropyl-ThPP. 3-Methyl-2-oxobutanoic acid + Thiamin diphosphate <=> 2-Methyl-1-hydroxypropyl-ThPP + CO2 (R07599, EC 1.2.4.4). Catalysed by 2-oxoisovalerate dehydrogenase E1 component subunit alpha: FH971_10305; 2-oxoisovalerate dehydrogenase E1 component subunit beta: FH971_10300.
- Links 2-Methyl-1-hydroxypropyl-ThPP + Enzyme N6-(lipoyl)lysine and Thiamin diphosphate + [Dihydrolipoyllysine-residue (2-methylpropanoyl)transferase] S-(2-methylpropanoyl)dihydrolipoyllysine. 2-Methyl-1-hydroxypropyl-ThPP + Enzyme N6-(lipoyl)lysine <=> [Dihydrolipoyllysine-residue (2-methylpropanoyl)transferase] S-(2-methylpropanoyl)dihydrolipoyllysine + Thiamin diphosphate (R07600, EC 1.2.4.4). Catalysed by 2-oxoisovalerate dehydrogenase E1 component subunit alpha: FH971_10305; 2-oxoisovalerate dehydrogenase E1 component subunit beta: FH971_10300.
- Links Thiamin diphosphate + 4-Methyl-2-oxopentanoate and 3-Methyl-1-hydroxybutyl-ThPP. 4-Methyl-2-oxopentanoate + Thiamin diphosphate <=> 3-Methyl-1-hydroxybutyl-ThPP + CO2 (R07601, EC 1.2.4.4). Catalysed by 2-oxoisovalerate dehydrogenase E1 component subunit alpha: FH971_10305; 2-oxoisovalerate dehydrogenase E1 component subunit beta: FH971_10300.
- Links 3-Methyl-1-hydroxybutyl-ThPP + Enzyme N6-(lipoyl)lysine and Thiamin diphosphate + [Dihydrolipoyllysine-residue (2-methylpropanoyl)transferase] S-(3-methylbutanoyl)dihydrolipoyllysine. 3-Methyl-1-hydroxybutyl-ThPP + Enzyme N6-(lipoyl)lysine <=> [Dihydrolipoyllysine-residue (2-methylpropanoyl)transferase] S-(3-methylbutanoyl)dihydrolipoyllysine + Thiamin diphosphate (R07602, EC 1.2.4.4). Catalysed by 2-oxoisovalerate dehydrogenase E1 component subunit alpha: FH971_10305; 2-oxoisovalerate dehydrogenase E1 component subunit beta: FH971_10300.
- Links Thiamin diphosphate + (S)-3-Methyl-2-oxopentanoic acid and 2-Methyl-1-hydroxybutyl-ThPP. (S)-3-Methyl-2-oxopentanoic acid + Thiamin diphosphate <=> 2-Methyl-1-hydroxybutyl-ThPP + CO2 (R07603, EC 1.2.4.4). Catalysed by 2-oxoisovalerate dehydrogenase E1 component subunit alpha: FH971_10305; 2-oxoisovalerate dehydrogenase E1 component subunit beta: FH971_10300.
- Links 2-Methyl-1-hydroxybutyl-ThPP + Enzyme N6-(lipoyl)lysine and Thiamin diphosphate + [Dihydrolipoyllysine-residue (2-methylpropanoyl)transferase] S-(2-methylbutanoyl)dihydrolipoyllysine. 2-Methyl-1-hydroxybutyl-ThPP + Enzyme N6-(lipoyl)lysine <=> [Dihydrolipoyllysine-residue (2-methylpropanoyl)transferase] S-(2-methylbutanoyl)dihydrolipoyllysine + Thiamin diphosphate (R07604, EC 1.2.4.4). Catalysed by 2-oxoisovalerate dehydrogenase E1 component subunit alpha: FH971_10305; 2-oxoisovalerate dehydrogenase E1 component subunit beta: FH971_10300.
- [Dihydrolipoyllysine-residue succinyltransferase] S-glutaryldihydrolipoyllysine => Enzyme N6-(dihydrolipoyl)lysine + Glutaryl-CoA. Glutaryl-CoA + Enzyme N6-(dihydrolipoyl)lysine <=> CoA + [Dihydrolipoyllysine-residue succinyltransferase] S-glutaryldihydrolipoyllysine (R02571, EC 2.3.1.61). Catalysed by 2-oxoglutarate dehydrogenase E2 component (dihydrolipoamide succinyltransferase): odhB (FH971_11710).
- [Dihydrolipoyllysine-residue succinyltransferase] S-succinyldihydrolipoyllysine => Succinyl-CoA + Enzyme N6-(dihydrolipoyl)lysine. Succinyl-CoA + Enzyme N6-(dihydrolipoyl)lysine <=> CoA + [Dihydrolipoyllysine-residue succinyltransferase] S-succinyldihydrolipoyllysine (R02570, EC 2.3.1.61). Catalysed by 2-oxoglutarate dehydrogenase E2 component (dihydrolipoamide succinyltransferase): odhB.

Modules complete in this genome:
- Glycine cleavage system (M00621)
- Pyruvate oxidation, pyruvate => acetyl-CoA (M00307)
- Lipoic acid biosynthesis, plants and bacteria, octanoyl-ACP => dihydrolipoyl-E2/H (M00881)
